Pathway: Arginine and proline metabolism - Brachybacterium kimchii
KEGG pathway bki00330
Organism: Brachybacterium kimchii (Prokaryotes > Bacteria > Actinomycetota > Brachybacterium)
The steps and any description are KEGG's general ones. This genome's genes are matched to them by orthology.
Class: Metabolism > Amino acid metabolism

[Proline degradation, proline => glutamate (module M00970, complete in this genome)]
(1) L-Proline => (S)-1-Pyrroline-5-carboxylate. L-Proline + Quinone <=> (S)-1-Pyrroline-5-carboxylate + Hydroquinone (R01253, EC 1.5.5.2). Catalysed by RHH-type transcriptional regulator, proline utilization regulon repressor / proline dehydrogenase / delta 1-pyrroline-5-carboxylate dehydrogenase: M4486_03290.
(2) (S)-1-Pyrroline-5-carboxylate <=> L-Glutamate 5-semialdehyde. L-Glutamate 5-semialdehyde <=> (S)-1-Pyrroline-5-carboxylate + H2O (R03314). Non-enzymatic.
(3) L-Glutamate 5-semialdehyde => L-Glutamate. L-Glutamate 5-semialdehyde + NADP+ + H2O <=> L-Glutamate + NADPH + H+ (R13148, EC 1.2.1.88). Catalysed by RHH-type transcriptional regulator, proline utilization regulon repressor / proline dehydrogenase / delta 1-pyrroline-5-carboxylate dehydrogenase: M4486_03290.

[Proline biosynthesis, glutamate => proline (module M00015, partly present)]
(1) L-Glutamate => L-Glutamyl 5-phosphate. ATP + L-Glutamate <=> ADP + L-Glutamyl 5-phosphate (R00239, EC 2.7.2.11). Catalysed by glutamate 5-kinase: proB (M4486_03140).
(2) L-Glutamyl 5-phosphate => L-Glutamate 5-semialdehyde. L-Glutamate 5-semialdehyde + Orthophosphate + NADP+ <=> L-Glutamyl 5-phosphate + NADPH + H+ (R03313, EC 1.2.1.41). Catalysed by glutamate-5-semialdehyde dehydrogenase: M4486_03155.
(3) L-Glutamate 5-semialdehyde <=> (S)-1-Pyrroline-5-carboxylate. L-Glutamate 5-semialdehyde <=> (S)-1-Pyrroline-5-carboxylate + H2O (R03314). Non-enzymatic.
(4) (S)-1-Pyrroline-5-carboxylate <=> L-Proline. Reaction R01251. No gene is listed for this step.

[Further reactions]
* N4-Acetylaminobutanal => 4-Acetamidobutanoate. N4-Acetylaminobutanal + NAD+ + H2O <=> 4-Acetamidobutanoate + NADH + H+ (R05050, EC 1.2.1.3). Catalysed by aldehyde dehydrogenase (NAD+): M4486_15035.
* 4-Aminobutyraldehyde => 4-Aminobutanoate. 4-Aminobutyraldehyde + NADP+ + H2O <=> 4-Aminobutanoate + NADPH + H+ (R01986, EC 1.2.1.3). Catalysed by aldehyde dehydrogenase (NAD+): M4486_15035.
* 4-Aminobutyraldehyde => 4-Aminobutanoate. 4-Aminobutyraldehyde + NAD+ + H2O <=> 4-Aminobutanoate + NADH + H+ (R02549, EC 1.2.1.19, 1.2.1.3). Catalysed by aldehyde dehydrogenase (NAD+): M4486_15035; aminobutyraldehyde dehydrogenase: M4486_18460.
* Creatinine <=> Creatine. Creatinine + H2O <=> Creatine (R01884, EC 3.5.2.10). Catalysed by creatinine amidohydrolase: M4486_16365.
* L-Glutamate 5-semialdehyde => L-Glutamate. L-Glutamate 5-semialdehyde + NAD+ + H2O <=> L-Glutamate + NADH + H+ (R00245, EC 1.2.1.88). Catalysed by RHH-type transcriptional regulator, proline utilization regulon repressor / proline dehydrogenase / delta 1-pyrroline-5-carboxylate dehydrogenase: M4486_03290.
* (S)-1-Pyrroline-5-carboxylate => L-Glutamate. (S)-1-Pyrroline-5-carboxylate + NAD+ + 2 H2O <=> L-Glutamate + NADH + H+ (R00707, EC 1.2.1.88). Catalysed by RHH-type transcriptional regulator, proline utilization regulon repressor / proline dehydrogenase / delta 1-pyrroline-5-carboxylate dehydrogenase: M4486_03290.
* L-4-Hydroxyglutamate semialdehyde => L-erythro-4-Hydroxyglutamate. L-erythro-4-Hydroxyglutamate + NADH + H+ <=> L-4-Hydroxyglutamate semialdehyde + NAD+ + H2O (R05051, EC 1.2.1.88). Catalysed by RHH-type transcriptional regulator, proline utilization regulon repressor / proline dehydrogenase / delta 1-pyrroline-5-carboxylate dehydrogenase: M4486_03290.
* L-erythro-4-Hydroxyglutamate => (4R)-4-Hydroxy-2-oxoglutarate. L-erythro-4-Hydroxyglutamate + 2-Oxoglutarate <=> (4R)-4-Hydroxy-2-oxoglutarate + L-Glutamate (R05052, EC 2.6.1.1). Catalysed by aspartate aminotransferase: M4486_19390.
* L-1-Pyrroline-3-hydroxy-5-carboxylate => L-erythro-4-Hydroxyglutamate. L-1-Pyrroline-3-hydroxy-5-carboxylate + NAD+ + 2 H2O <=> L-erythro-4-Hydroxyglutamate + NADH + H+ (R04444, EC 1.2.1.88). Catalysed by RHH-type transcriptional regulator, proline utilization regulon repressor / proline dehydrogenase / delta 1-pyrroline-5-carboxylate dehydrogenase: M4486_03290.
* L-1-Pyrroline-3-hydroxy-5-carboxylate => L-erythro-4-Hydroxyglutamate. L-1-Pyrroline-3-hydroxy-5-carboxylate + NADP+ + 2 H2O <=> L-erythro-4-Hydroxyglutamate + NADPH + H+ (R04445, EC 1.2.1.88). Catalysed by RHH-type transcriptional regulator, proline utilization regulon repressor / proline dehydrogenase / delta 1-pyrroline-5-carboxylate dehydrogenase: M4486_03290.
* L-Proline <=> D-Proline (R01255, EC 5.1.1.4). Catalysed by proline racemase: M4486_12635.
* L-Ornithine <=> L-Proline. L-Ornithine <=> L-Proline + Ammonia (R00671, EC 4.3.1.12). Catalysed by ornithine cyclodeaminase: M4486_17580.
* Peptide => L-Proline. Peptide + H2O <=> L-Proline + Peptide (R00135, EC 3.4.11.5). Catalysed by proline iminopeptidase: M4486_01380.

[Modules complete in this genome]
* Proline degradation, proline => glutamate (M00970)
